Pathway: Homologous recombination - Hydrogenovibrio marinus
KEGG pathway hmar03440
Organism: Hydrogenovibrio marinus (Prokaryotes > Bacteria > other Gammaproteobacteria > Hydrogenovibrio)
Genes are placed on KEGG's reference pathway by orthology. The organism may not use every step.
Class: Genetic Information Processing > Replication and repair

## Genes
* recJ (HVMH_1251): single-stranded-DNA-specific exonuclease [K07462; EC 3.1.-.-]
* ssb (HVMH_0368): single-stranded DNA-binding protein [K03111]
* recF (HVMH_0003): DNA replication and repair protein RecF [K03629]
* recO (HVMH_0838): DNA repair protein RecO [K03584]
* recR (HVMH_0669): recombination protein RecR [K06187]
* recA (HVMH_1791): protein RecA [K03553]
* HVMH_0040: DNA polymerase I [K02335; EC 2.7.7.7]
* ruvA (HVMH_0947): Holliday junction ATP-dependent DNA helicase RuvA [K03550]
* ruvB (HVMH_0948): Holliday junction ATP-dependent DNA helicase RuvB [K03551; EC 5.6.2.4]
* ruvC (HVMH_0946): crossover junction endodeoxyribonuclease RuvC [K01159; EC 3.1.21.10]
* recG (HVMH_2260): ATP-dependent DNA helicase RecG [K03655; EC 5.6.2.4]
* dnaE (HVMH_1126): DNA-directed DNA polymerase [K02337; EC 2.7.7.7]
* dnaN (HVMH_0002): DNA polymerase III subunit beta [K02338; EC 2.7.7.7]
* dnaZX (HVMH_0667): DNA polymerase III subunit gamma/tau [K02343; EC 2.7.7.7]
* holA (HVMH_1908): DNA polymerase III subunit delta [K02340; EC 2.7.7.7]
* holB (HVMH_1622): DNA polymerase III subunit delta' [K02341; EC 2.7.7.7]
* HVMH_0281: hypothetical protein [K02342; EC 2.7.7.7]
* HVMH_0545: DNA polymerase III subunit epsilon [K02342; EC 2.7.7.7]
* dnaQ (HVMH_1012): DNA polymerase III subunit epsilon [K02342; EC 2.7.7.7]
* HVMH_1131: hypothetical protein [K02342; EC 2.7.7.7]
* HVMH_1134: hypothetical protein [K02342; EC 2.7.7.7]
* holC (HVMH_0501): DNA polymerase III subunit chi [K02339; EC 2.7.7.7]
* priA (HVMH_2127): primosomal protein N' [K04066; EC 5.6.2.4]
